Carbon fixation pathways in prokaryotes - Atribacter laminatus
KEGG pathway alam00720
Organism: Atribacter laminatus (Prokaryotes > Bacteria > Atribacterota > Atribacter)
The steps and any description are KEGG's general ones. This genome's genes are matched to them by orthology.
Class: Metabolism > Energy metabolism

Carbon fixation is an important pathway for autotrophs living in various environments. Plants and cyanobacteria fix CO2 as organic compounds using solar energy mainly by the reductive pentose phosphate cycle (also called Calvin cycle, Calvin-Benson cycle, or Calvin-Benson-Bassham cycle). There are, at least, five additional carbon fixation pathways known to exist in autotrophic bacteria and archaea, which differ in reducing compounds, energy source, and oxygen sensitivity of enzymes. (i) The reductive citric acid cycle (Arnon-Buchanan cycle) is found in microaerophiles and anaerobes, such as green sulfur bacteria. In one complete turn of this cycle, four molecules of CO2 are fixed by the enzymes that are sensitive to oxygen, resulting in the production of one molecule of oxaloacetate, which is itself an intermediate of the cycle. (ii) The reductive acetyl-CoA pathway (Wood-Ljungdahl pathway) is found in strictly anaerobic bacteria and archaea (Proteobacteria, Planctomycetes, Spirochaetes, and Euryarchaeota), some of which are methane-forming. A bifunctional enzyme, carbon monoxide dehydrogenase/acetyl-CoA synthase, catalyzes the reactions from CO2 to CO and from CO2 to a methyl group, and then to generate acetyl-CoA. (iii) The 3-hydroxypropionate bicycle is found in some green non-sulphur bacteria of the family Chloroflexaceae. In one complete turn of this bicycle, three molecules of bicarbonate are converted into one molecule of pyruvate. In addition, this bicycle provides the secondary benefit of useful intermediates for biosynthesis: acetyl-CoA, glyoxylate, and succinyl-CoA. (iv) The hydroxypropionate-hydroxybutyrate cycle is found in aerobic Crenarchaeota, Acidianus, Metallosphaera, and Sulfolobales. Some of the intermediates and the carboxylation reactions are the same as in the 3-hydroxypropionate bicycle. One complete turn of this cycle generates two molecules of acetyl-CoA, one of which is reutilized in the the cycle and the other is removed for cell material biosynthesis. (v) The dicarboxylate-hydroxybutyrate cycle was named after its intermediates: succinate (a kind of dicarboxylate) and hydroxybutyrate. This cycle has been found only in Ignicoccus hospitals, a strictly anaerobic hyperthermophilic archaea. Recent genome study suggests that this cycle may exist in Desulfurococcales (to which Ignicoccus belongs) and Thermoproteales (a taxon close to the origin of archaea). The first half of the cycle, from acetyl-CoA to succinate-CoA, corresponds to the reductive citric acid cycle and the latter half of the cycle, from succinate-CoA to two molecules of acetyl-CoA, corresponds to the hydroxypropionate-hydroxybutyrate cycle.

Phosphate acetyltransferase-acetate kinase pathway, acetyl-CoA => acetate (module M00579, complete in this genome):
1) Acetyl-CoA <=> Acetyl phosphate. Acetyl-CoA + Orthophosphate <=> CoA + Acetyl phosphate (R00230, EC 2.3.1.8). Catalysed by phosphate acetyltransferase: pta (RT761_00090); putative phosphotransacetylase: pduL (RT761_00615).
2) Acetyl phosphate <=> Acetate. ATP + Acetate <=> ADP + Acetyl phosphate (R00315, EC 2.7.2.1). Catalysed by acetate kinase: ackA_1 (RT761_00089), ackA_2 (RT761_01993).

Further reactions:
* Acetyl-CoA => Malonyl-CoA. ATP + Acetyl-CoA + HCO3- <=> ADP + Orthophosphate + Malonyl-CoA (R00742, EC 6.4.1.2). Catalysed by acetyl-CoA carboxylase, biotin carboxylase subunit: accC (RT761_00335).
* Fumarate <=> (S)-Malate. (S)-Malate <=> Fumarate + H2O (R01082, EC 4.2.1.2). Catalysed by fumarate hydratase subunit alpha: ttdA (RT761_00364); fumarate hydratase subunit beta: fumA (RT761_00363).
* Acetyl-CoA => Pyruvate. 2 Reduced ferredoxin + Acetyl-CoA + CO2 + 2 H+ <=> 2 Oxidized ferredoxin + Pyruvate + CoA (R01196, EC 1.2.7.1, 1.2.7.11). Catalysed by 2-oxoglutarate/2-oxoacid ferredoxin oxidoreductase subunit alpha: korA_1 (RT761_01539), korA_2 (RT761_02540); 2-oxoglutarate/2-oxoacid ferredoxin oxidoreductase subunit beta: korB_1 (RT761_01540), korB_2 (RT761_02539); pyruvate-ferredoxin/flavodoxin oxidoreductase: nifJ (RT761_00820).
* Acetyl-CoA => Pyruvate. Pyruvate + CoA + Oxidized flavodoxin <=> Acetyl-CoA + CO2 + Reduced flavodoxin (R10866, EC 1.2.8.1). Catalysed by pyruvate-ferredoxin/flavodoxin oxidoreductase: nifJ.
* Pyruvate => Phosphoenolpyruvate. ATP + Pyruvate + Orthophosphate <=> AMP + Phosphoenolpyruvate + Diphosphate (R00206, EC 2.7.9.1). Catalysed by pyruvate, orthophosphate dikinase: ppdK (RT761_01605).
* Succinyl-CoA => 2-Oxoglutarate. 2 Reduced ferredoxin + Succinyl-CoA + CO2 + 2 H+ <=> 2 Oxidized ferredoxin + 2-Oxoglutarate + CoA (R01197, EC 1.2.7.11, 1.2.7.3). Catalysed by 2-oxoglutarate/2-oxoacid ferredoxin oxidoreductase subunit alpha: korA_1, korA_2; 2-oxoglutarate/2-oxoacid ferredoxin oxidoreductase subunit beta: korB_1, korB_2; 2-oxoglutarate ferredoxin oxidoreductase subunit delta: cutD (RT761_02541); 2-oxoglutarate ferredoxin oxidoreductase subunit gamma: porC (RT761_02538).
* CO2 => CO. CO + H2O + 2 Oxidized ferredoxin <=> CO2 + 2 Reduced ferredoxin + 2 H+ (R07157, EC 1.2.7.4). Catalysed by anaerobic carbon-monoxide dehydrogenase iron sulfur subunit: cooF (RT761_00181).
* Formate + Tetrahydrofolate => 10-Formyltetrahydrofolate. Tetrahydrofolate + Formate + ATP <=> ADP + Orthophosphate + 10-Formyltetrahydrofolate (R00943, EC 6.3.4.3). Catalysed by formate--tetrahydrofolate ligase: fhs (RT761_02165).
* 10-Formyltetrahydrofolate => 5,10-Methenyltetrahydrofolate. 5,10-Methenyltetrahydrofolate + H2O <=> 10-Formyltetrahydrofolate + H+ (R01655, EC 3.5.4.9). Catalysed by methylenetetrahydrofolate dehydrogenase (NADP+) / methenyltetrahydrofolate cyclohydrolase: folD (RT761_02764).
* 5,10-Methenyltetrahydrofolate => 5,10-Methylenetetrahydrofolate. 5,10-Methylenetetrahydrofolate + NADP+ <=> 5,10-Methenyltetrahydrofolate + NADPH (R01220, EC 1.5.1.5). Catalysed by methylenetetrahydrofolate dehydrogenase (NADP+) / methenyltetrahydrofolate cyclohydrolase: folD.
* 5,10-Methylenetetrahydrofolate => 5-Methyltetrahydrofolate. 5-Methyltetrahydrofolate + NAD+ <=> 5,10-Methylenetetrahydrofolate + NADH + H+ (R07168, EC 1.5.1.54). Catalysed by methylenetetrahydrofolate reductase (NADH): yitJ_2 (RT761_02170).

Modules complete in this genome:
* Phosphate acetyltransferase-acetate kinase pathway, acetyl-CoA => acetate (M00579)
